A KEGG organism pathway
Organism: Vanderwaltozyma polyspora (Eukaryotes > Fungi > Ascomycetes > Saccharomycetes)
Derived from the reference map by orthology, which does not show that the pathway is active here.

Interactions and regulation (reference wiring, genes placed by orthology)
- The complex of Kpol_1036p91 [SNRPD3] + Kpol_1037p22 [SIN3A] + Kpol_1061p19 [UME6] induces expression of Kpol_2001p73 [ATG32].
- Kpol_1054p11 [WSC]/Kpol_322p6 [WSC] indirectly activates Kpol_520p17 [PRKCA].
- Kpol_520p17 [PRKCA] activates Kpol_463p8 [BCK1] by phosphorylation.
- Kpol_463p8 [BCK1] activates Kpol_1072p31 [MKK1_2] by phosphorylation.
- Kpol_1072p31 [MKK1_2] activates Kpol_1033p1 [MAPK7] by phosphorylation.
- Kpol_1033p1 [MAPK7] indirectly activates Kpol_2001p73 [ATG32].
- Kpol_1043p68 [SLN1]/Kpol_2001p74 [SLN1] indirectly inhibits Kpol_1004p4 [SSK1].
- Kpol_1004p4 [SSK1] indirectly activates Kpol_1031p32 [PBS2]/Kpol_448p13 [PBS2].
- Kpol_1031p32 [PBS2]/Kpol_448p13 [PBS2] activates Kpol_543p55 [P38] by phosphorylation.
- Kpol_543p55 [P38] indirectly activates Kpol_1063p4 [CSNK2A] group (Kpol_1063p4 [CSNK2A], Kpol_489p20 [CSNK2A], Kpol_1025p43 [CSNK2B], Kpol_473p21 [CSNK2B], Kpol_526p41 [CSNK2B]).
- Kpol_1063p4 [CSNK2A] group activates Kpol_2001p73 [ATG32] by phosphorylation.
- Kpol_1018p113 [YME1L1]/Kpol_1045p11 [YME1L1] activates Kpol_2001p73 [ATG32].
- Kpol_2001p73 [ATG32] activates Kpol_1018p100 [GABARAP].
- Kpol_259p4 [FIS1] activates Kpol_2002p110 [DNM1L].
- Kpol_2002p110 [DNM1L] activates Kpol_1065p36 [ATG11].
- The complex of Kpol_1050p23 [MDM34] + Kpol_1070p9 [MDM10] + Kpol_1023p25 [MDM12] + Kpol_2002p105 [MMM1] activates Kpol_2002p110 [DNM1L].

Genes
- Kpol_1036p91: hypothetical protein [K11088]
- Kpol_1037p22: hypothetical protein [K11644]
- Kpol_1061p19: hypothetical protein [K09243]
- Kpol_2001p73: hypothetical protein [K17984]
- Kpol_1018p113: hypothetical protein [K08955; EC 3.4.24.-]
- Kpol_1045p11: hypothetical protein [K08955; EC 3.4.24.-]
- Kpol_1054p11: hypothetical protein [K11244]
- Kpol_322p6: hypothetical protein [K11244]
- Kpol_520p17: hypothetical protein [K02677; EC 2.7.11.13]
- Kpol_463p8: hypothetical protein [K11229; EC 2.7.11.25]
- Kpol_1072p31: hypothetical protein [K08294; EC 2.7.12.2]
- Kpol_1033p1: hypothetical protein [K04464; EC 2.7.11.24]
- Kpol_1043p68: hypothetical protein [K11231; EC 2.7.13.3]
- Kpol_2001p74: hypothetical protein [K11231; EC 2.7.13.3]
- Kpol_1004p4: hypothetical protein [K11233]
- Kpol_1031p32: hypothetical protein [K11227; EC 2.7.12.2]
- Kpol_448p13: hypothetical protein [K11227; EC 2.7.12.2]
- Kpol_543p55: hypothetical protein [K04441; EC 2.7.11.24]
- Kpol_1063p4: hypothetical protein [K03097; EC 2.7.11.1]
- Kpol_489p20: hypothetical protein [K03097; EC 2.7.11.1]
- Kpol_1025p43: hypothetical protein [K03115]
- Kpol_473p21: hypothetical protein [K03115]
- Kpol_526p41: hypothetical protein [K03115]
- Kpol_259p4: hypothetical protein [K17969]
- Kpol_2002p110: hypothetical protein [K17065; EC 3.6.5.5]
- Kpol_1065p36: hypothetical protein [K08330]
- Kpol_1050p23: hypothetical protein [K17775]
- Kpol_1070p9: hypothetical protein [K17774]
- Kpol_1023p25: hypothetical protein [K17765]
- Kpol_2002p105: hypothetical protein [K17764]
- Kpol_1018p100: hypothetical protein [K08341]
- Kpol_541p49: hypothetical protein [K08269; EC 2.7.11.1]
- Kpol_543p32: hypothetical protein [K19717]
- Kpol_1028p31: hypothetical protein [K19708; EC 3.1.3.16, 3.1.3.43]
- Kpol_1029p20: hypothetical protein [K00889; EC 2.7.1.68]
- Kpol_1061p18: hypothetical protein [K00889; EC 2.7.1.68]
- Kpol_1003p30: hypothetical protein [K18191]
- Kpol_1018p170: hypothetical protein [K17800]
- Kpol_1050p94: hypothetical protein [K17800]
- Kpol_1055p31: hypothetical protein [K11841; EC 3.4.19.12]
- Kpol_1028p9: hypothetical protein [K19718]

This pathway is Mitophagy - yeast - Vanderwaltozyma polyspora.
KEGG pathway vpo04139
Class: Cellular Processes > Transport and catabolism
